A KEGG organism pathway
Organism: Trichoderma atroviride (Eukaryotes > Fungi > Ascomycetes > Sordariomycetes)
Projected from a reference pathway through KEGG orthologs, so not all of it need apply to this organism.

Reactions
  Hydrogen cyanide => Formamide. Formamide <=> Hydrogen cyanide + H2O (R01408, EC 4.2.1.66). Catalysed by cyanide hydratase: TrAtP1_010512 (25776278).
  Formamide => Ammonia. Formamide + H2O <=> Formate + Ammonia (R00524, EC 3.5.1.49). Catalysed by formamidase: TrAtP1_003004 (25781463).
  alpha-Aminopropiononitrile => Alanine. alpha-Aminopropiononitrile + 2 H2O <=> Alanine + Ammonia (R03542, EC 3.5.5.1). Catalysed by nitrilase: TrAtP1_009312 (25780606), TrAtP1_011739 (25782869), TrAtP1_002576 (25783973), TrAtP1_012113 (25784598), TrAtP1_010507 (25784645), TrAtP1_010350 (25784714), TrAtP1_012114 (25786328).
  gamma-Amino-gamma-cyanobutanoate => Glutamate. gamma-Amino-gamma-cyanobutanoate + 2 H2O <=> Glutamate + Ammonia (R01887, EC 3.5.5.1). Catalysed by nitrilase: TrAtP1_009312, TrAtP1_011739, TrAtP1_002576, TrAtP1_012113, TrAtP1_010507, TrAtP1_010350, TrAtP1_012114.
  L-Asparagine => L-Aspartate. L-Asparagine + H2O <=> L-Aspartate + Ammonia (R00485, EC 3.5.1.1). Catalysed by L-asparaginase: TrAtP1_002911 (25786131).
  3-Cyano-L-alanine => gamma-Glutamyl-beta-cyanoalanine. 3-Cyano-L-alanine + L-Glutamate <=> gamma-Glutamyl-beta-cyanoalanine + H2O (R03970, EC 2.3.2.2). Catalysed by gamma-glutamyltranspeptidase / glutathione hydrolase: TrAtP1_010682 (25778351), TrAtP1_005072 (25785339), TrAtP1_003739 (25786093), TrAtP1_007089 (90960075).
  3-Aminopropiononitrile => gamma-Glutamyl-beta-aminopropiononitrile. 3-Aminopropiononitrile + L-Glutamate <=> gamma-Glutamyl-beta-aminopropiononitrile + H2O (R03971, EC 2.3.2.2). Catalysed by gamma-glutamyltranspeptidase / glutathione hydrolase: TrAtP1_010682, TrAtP1_005072, TrAtP1_003739, TrAtP1_007089.
  Dhurrin => (S)-4-Hydroxymandelonitrile. Dhurrin + H2O <=> (S)-4-Hydroxymandelonitrile + beta-D-Glucose (R10035, EC 3.2.1.21). Catalysed by beta-glucosidase: TrAtP1_004592 (25775439), TrAtP1_008199 (25776051); beta-glucosidase: TrAtP1_012128 (25776249), TrAtP1_011557 (25776543), TrAtP1_009092 (25778565), TrAtP1_004018 (25778620), TrAtP1_004990 (25782190), TrAtP1_001275 (25783830), TrAtP1_002500 (25783863), TrAtP1_002513 (25783990), TrAtP1_005239 (25784480), TrAtP1_005284 (25785545).
  Glycine <=> L-Serine. 5,10-Methylenetetrahydrofolate + Glycine + H2O <=> Tetrahydrofolate + L-Serine (R00945, EC 2.1.2.1). Catalysed by glycine hydroxymethyltransferase: TrAtP1_008437 (25781670), TrAtP1_001140 (25781984).
  Prunasin => Mandelonitrile. Prunasin + H2O <=> Mandelonitrile + D-Glucose (R02558, EC 3.2.1.21). Catalysed by beta-glucosidase: TrAtP1_004592, TrAtP1_008199; beta-glucosidase: TrAtP1_012128, TrAtP1_011557, TrAtP1_009092, TrAtP1_004018, TrAtP1_004990, TrAtP1_001275, TrAtP1_002500, TrAtP1_002513, TrAtP1_005239, TrAtP1_005284.
  Amygdalin => Prunasin. Prunasin + D-Glucose <=> Amygdalin + H2O (R02985, EC 3.2.1.21). Catalysed by beta-glucosidase: TrAtP1_004592, TrAtP1_008199; beta-glucosidase: TrAtP1_012128, TrAtP1_011557, TrAtP1_009092, TrAtP1_004018, TrAtP1_004990, TrAtP1_001275, TrAtP1_002500, TrAtP1_002513, TrAtP1_005239, TrAtP1_005284.
  Lotaustralin => (2R)-2-Hydroxy-2-methylbutanenitrile. Lotaustralin + H2O <=> (2R)-2-Hydroxy-2-methylbutanenitrile + beta-D-Glucose (R10039, EC 3.2.1.21). Catalysed by beta-glucosidase: TrAtP1_004592, TrAtP1_008199; beta-glucosidase: TrAtP1_012128, TrAtP1_011557, TrAtP1_009092, TrAtP1_004018, TrAtP1_004990, TrAtP1_001275, TrAtP1_002500, TrAtP1_002513, TrAtP1_005239, TrAtP1_005284.
  Linamarin => Acetone cyanohydrin. Linamarin + H2O <=> Acetone cyanohydrin + beta-D-Glucose (R10040, EC 3.2.1.21). Catalysed by beta-glucosidase: TrAtP1_004592, TrAtP1_008199; beta-glucosidase: TrAtP1_012128, TrAtP1_011557, TrAtP1_009092, TrAtP1_004018, TrAtP1_004990, TrAtP1_001275, TrAtP1_002500, TrAtP1_002513, TrAtP1_005239, TrAtP1_005284.

Name of this pathway: Cyanoamino acid metabolism - Trichoderma atroviride
KEGG pathway tatv00460
Class: Metabolism > Metabolism of other amino acids
